L-tryptophan biosynthesis in Olsenella porci

Class: Amino-acid biosynthesis. Proteins placed by automatic annotation (unreviewed entries).

Sub-pathway: L-tryptophan from chorismate
Step 2 of 5: anthranilate phosphoribosyltransferase (EC 2.4.2.18). Genes: trpD (FYJ68_02075, A0A6N7XPQ0)
  N-(5-phospho-beta-D-ribosyl)anthranilate + diphosphate = 5-phospho-alpha-D-ribose 1-diphosphate + anthranilate [RHEA:11768]
Step 3 of 5: phosphoribosylanthranilate isomerase (EC 5.3.1.24). Genes: trpF (FYJ68_02085, A0A6N7XR09)
  N-(5-phospho-beta-D-ribosyl)anthranilate = 1-(2-carboxyphenylamino)-1-deoxy-D-ribulose 5-phosphate [RHEA:21540]
Step 4 of 5: indole-3-glycerol-phosphate synthase (EC 4.1.1.48). Genes: trpC (FYJ68_02080, A0A6N7X8N1)
  1-(2-carboxyphenylamino)-1-deoxy-D-ribulose 5-phosphate + H(+) = (1S,2R)-1-C-(indol-3-yl)glycerol 3-phosphate + CO2 + H2O [RHEA:23476]
Step 5 of 5: tryptophan synthase (EC 4.2.1.20). Genes: trpB (FYJ68_02090, A0A6N7X8N9), trpA (FYJ68_02095, A0A6N7XBY1)
  (1S,2R)-1-C-(indol-3-yl)glycerol 3-phosphate + L-serine = D-glyceraldehyde 3-phosphate + L-tryptophan + H2O [RHEA:10532]
